Ubiquinone biosynthesis in Eubacterium siraeum DSM 15702

Genome GCA_025150425.1 (Clostridia); 1 of 9 orthologous groups present.

- UbiG, 2-polyprenyl-6-hydroxyphenol methylase (COG2227; EC 2.1.1.222): NQ549_05260 (UWP26252.1, 249 aa)
  a 3-(all-trans-polyprenyl)benzene-1,2-diol + S-adenosyl-L-methionine = a 2-methoxy-6-(all-trans-polyprenyl)phenol + S-adenosyl-L-homocysteine + H(+)
Not found in this genome: UbiC (COG3161), UbiA (COG0382), UbiD (COG0043), UbiX (COG0163), UbiH (COG0654), AarF (COG0661), COQ7 (COG2941), COQ4 (COG5031)
